L-phenylalanine biosynthesis in Xylaria multiplex

Class: Amino-acid biosynthesis. Proteins placed by automatic annotation (unreviewed entries).

Sub-pathway: phenylpyruvate from prephenate
Step 1 of 1: prephenate dehydratase (EC 4.2.1.51). Genes: GQX73_g2972 (A0A7C8IRQ0)
  prephenate + H(+) = 3-phenylpyruvate + CO2 + H2O [RHEA:21648]
